Organism: Nonomuraea fuscirosea. Proteins placed by automatic annotation (unreviewed entries).

Sub-pathway: L-histidine from 5-phospho-alpha-D-ribose 1-diphosphate
Step 1 of 9: ATP phosphoribosyltransferase (EC 2.4.2.17). Genes: hisG (B0I32_13067, A0A2T0M5M7)
  1-(5-phospho-beta-D-ribosyl)-ATP + diphosphate = 5-phospho-alpha-D-ribose 1-diphosphate + ATP [RHEA:18473]
Step 2 of 9: phosphoribosyl-ATP diphosphatase (EC 3.6.1.31). Genes: hisE (B0I32_13068, A0A2T0M5M9)
  1-(5-phospho-beta-D-ribosyl)-ATP + H2O = 1-(5-phospho-beta-D-ribosyl)-5'-AMP + diphosphate + H(+) [RHEA:22828]
Step 3 of 9: phosphoribosyl-AMP cyclohydrolase (EC 3.5.4.19); phosphoribosyl-ATP diphosphatase (EC 3.6.1.31). Genes: hisI (B0I32_112206, A0A2T0MV65)
  1-(5-phospho-beta-D-ribosyl)-5'-AMP + H2O = 1-(5-phospho-beta-D-ribosyl)-5-[(5-phospho-beta-D-ribosylamino)methylideneamino]imidazole-4-carboxamide [RHEA:20049]
  1-(5-phospho-beta-D-ribosyl)-ATP + H2O = 1-(5-phospho-beta-D-ribosyl)-5'-AMP + diphosphate + H(+) [RHEA:22828]
Step 4 of 9: 1-(5-phosphoribosyl)-5-[(5-phosphoribosylamino)methylideneamino]imidazole-4-carboxamide isomerase (EC 5.3.1.16). Genes: hisA (B0I32_112195, A0A2T0MV70)
  1-(5-phospho-beta-D-ribosyl)-5-[(5-phospho-beta-D-ribosylamino)methylideneamino]imidazole-4-carboxamide = 5-[(5-phospho-1-deoxy-D-ribulos-1-ylimino)methylamino]-1-(5-phospho-beta-D-ribosyl)imidazole-4-carboxamide [RHEA:15469]
Step 5 of 9: imidazole glycerol-phosphate synthase (EC 4.3.2.10). Genes: hisF (B0I32_112197, A0A2T0MV55)
  5-[(5-phospho-1-deoxy-D-ribulos-1-ylimino)methylamino]-1-(5-phospho-beta-D-ribosyl)imidazole-4-carboxamide + L-glutamine = D-erythro-1-(imidazol-4-yl)glycerol 3-phosphate + 5-amino-1-(5-phospho-beta-D-ribosyl)imidazole-4-carboxamide + L-glutamate + H(+) [RHEA:24793]
Step 5 of 9: imidazole glycerol-phosphate synthase (EC 4.3.2.10); glutaminase (EC 3.5.1.2). Genes: hisH (B0I32_112193, A0A2T0MV58)
  5-[(5-phospho-1-deoxy-D-ribulos-1-ylimino)methylamino]-1-(5-phospho-beta-D-ribosyl)imidazole-4-carboxamide + L-glutamine = D-erythro-1-(imidazol-4-yl)glycerol 3-phosphate + 5-amino-1-(5-phospho-beta-D-ribosyl)imidazole-4-carboxamide + L-glutamate + H(+) [RHEA:24793]
  L-glutamine + H2O = L-glutamate + NH4(+) [RHEA:15889]
Step 6 of 9: imidazoleglycerol-phosphate dehydratase (EC 4.2.1.19). Genes: hisB (B0I32_112191, A0A2T0MV77)
  D-erythro-1-(imidazol-4-yl)glycerol 3-phosphate = 3-(imidazol-4-yl)-2-oxopropyl phosphate + H2O [RHEA:11040]
Step 7 of 9: histidinol-phosphate transaminase (EC 2.6.1.9). Genes: hisC (B0I32_112190, A0A2T0MV45)
  L-histidinol phosphate + 2-oxoglutarate = 3-(imidazol-4-yl)-2-oxopropyl phosphate + L-glutamate [RHEA:23744]
Step 8 of 9: histidinol-phosphatase (EC 3.1.3.15). Genes: B0I32_13414 (A0A2T0M4F9)
  L-histidinol phosphate + H2O = L-histidinol + phosphate [RHEA:14465]
Step 9 of 9: histidinol dehydrogenase (EC 1.1.1.23). Genes: hisD (B0I32_112189, A0A2T0MV50)
  L-histidinol + 2 NAD(+) + H2O = L-histidine + 2 NADH + 3 H(+) [RHEA:20641]

Pathway: L-histidine biosynthesis (amino-acid biosynthesis) in Nonomuraea fuscirosea.
